# Protein biosynthesis > ribosome biogenesis > large ribosomal subunit (LSU) > LSU proteome > component RPP2

Organism: Oropetium thomaeum
Source: MapMan bin assignment (PLAZA 5.0)

Genes assigned to this bin (4):
Ot_Chr5_g04947, Ot_Chr6_gn36744, Ot_Chr7_g24436, Ot_Chr7_gn37771

Identifier: 17.1.2.1.47
Parent bin: Protein biosynthesis > ribosome biogenesis > large ribosomal subunit (LSU) > LSU proteome
